Pathway: RNA degradation - Cupriavidus campinensis
KEGG pathway ccam03018
Organism: Cupriavidus campinensis (Prokaryotes > Bacteria > Betaproteobacteria > Cupriavidus)
The steps and any description are KEGG's general ones. This genome's genes are matched to them by orthology.
Class: Genetic Information Processing > Folding, sorting and degradation

## Genes
M5D45_14560: RNA pyrophosphohydrolase [K08311; EC 3.6.1.-]
M5D45_11370: Rne/Rng family ribonuclease [K08300; EC 3.1.26.12]
eno (M5D45_05240): phosphopyruvate hydratase [K01689; EC 4.2.1.11]
eno (M5D45_07760): phosphopyruvate hydratase [K01689; EC 4.2.1.11]
pnp (M5D45_04570): polyribonucleotide nucleotidyltransferase [K00962; EC 2.7.7.8]
M5D45_02455: DEAD/DEAH box helicase [K11927; EC 5.6.2.7]
M5D45_12010: DEAD/DEAH box helicase [K11927; EC 5.6.2.7]
rnr (M5D45_09965): ribonuclease R [K12573; EC 3.1.13.1]
recQ (M5D45_15750): DNA helicase RecQ [K03654; EC 5.6.2.4]
rho (M5D45_10190): transcription termination factor Rho [K03628]
dnaK (M5D45_13975): molecular chaperone DnaK [K04043]
hfq (M5D45_10015): RNA chaperone Hfq [K03666]
M5D45_19550: RNA chaperone Hfq [K03666]
ppk1 (M5D45_10670): polyphosphate kinase 1 [K00937; EC 2.7.4.1]
ppk2 (M5D45_02980): polyphosphate kinase 2 [K22468; EC 2.7.4.34]
ppk2 (M5D45_13575): polyphosphate kinase 2 [K22468; EC 2.7.4.34]
pcnB (M5D45_13935): polynucleotide adenylyltransferase PcnB [K00970; EC 2.7.7.19]
